Organism: Boudabousia tangfeifanii VUL4 3, genome GCF_001856685.1 (Actinomycetota); 8 of 12 orthologous groups of one pathway present.

- AtpA, FoF1-type ATP synthase, alpha subunit (COG0056; EC 7.1.2.2): BK816_RS03675 (WP_071163972.1, 541 aa)
  ATP + H2O + 4 H(+)(in) = ADP + phosphate + 5 H(+)(out)
- AtpD, FoF1-type ATP synthase, beta subunit (COG0055; EC 7.1.2.2): BK816_RS03685 (WP_071163974.1, 484 aa)
  ATP + H2O + 4 H(+)(in) = ADP + phosphate + 5 H(+)(out)
- AtpG, FoF1-type ATP synthase, gamma subunit (COG0224; EC 7.1.2.2): BK816_RS03680 (WP_071163973.1, 305 aa)
  ATP + H2O + 4 H(+)(in) = ADP + phosphate + 5 H(+)(out)
- AtpH, FoF1-type ATP synthase, delta subunit (COG0712; EC 7.1.2.2): BK816_RS03670 (WP_071163971.1, 271 aa)
  ATP + H2O + 4 H(+)(in) = ADP + phosphate + 5 H(+)(out)
- AtpC, FoF1-type ATP synthase, epsilon subunit (COG0355; EC 7.1.2.2): BK816_RS03690 (WP_071163975.1, 84 aa)
  ATP + H2O + 4 H(+)(in) = ADP + phosphate + 5 H(+)(out)
- AtpB, FoF1-type ATP synthase, membrane subunit a (COG0356; EC 7.1.2.2): BK816_RS03655 (WP_071163968.1, 259 aa)
  ATP + H2O + 4 H(+)(in) = ADP + phosphate + 5 H(+)(out)
- AtpF, FoF1-type ATP synthase, membrane subunit b or b' (COG0711; EC 7.1.2.2): BK816_RS03665 (WP_071163970.1, 183 aa)
  ATP + H2O + 4 H(+)(in) = ADP + phosphate + 5 H(+)(out)
- AtpE, FoF1-type ATP synthase, membrane subunit c/Archaeal/vacuolar-type H+-ATPase, subunit K (COG0636; EC 7.1.2.2): BK816_RS03660 (WP_071163969.1, 68 aa)
  ATP + H2O + 4 H(+)(in) = ADP + phosphate + 5 H(+)(out)
Not found in this genome: AtpI (COG3312), AtpZ (COG5336), Atp1 (COG5756), AtpR (COG5757)

Pathway or system: FoF1-type ATP synthase.
